Pathway: Glycolysis / Gluconeogenesis - Enterococcus rotai
KEGG pathway erx00010
Organism: Enterococcus rotai (Prokaryotes > Bacteria > Bacilli > Enterococcus)
Derived from the reference map by orthology, which does not show that the pathway is active here.
Only part of this genome's gene assignments is listed here.
Class: Metabolism > Carbohydrate metabolism

[Reactions]
* alpha-D-Glucose 6-phosphate <=> D-Fructose 6-phosphate (R13199, EC 5.3.1.9). Catalysed by glucose-6-phosphate isomerase: pgi (ATZ35_13760).
* D-Fructose 1,6-bisphosphate <=> Glycerone phosphate + D-Glyceraldehyde 3-phosphate (R01068, EC 4.1.2.13). Catalysed by fructose-bisphosphate aldolase, class II: ATZ35_11665.
* Glycerone phosphate <=> D-Glyceraldehyde 3-phosphate. D-Glyceraldehyde 3-phosphate <=> Glycerone phosphate (R01015, EC 5.3.1.1). Catalysed by triosephosphate isomerase (TIM): tpiA (ATZ35_10020).
* 3-Phospho-D-glycerate <=> 2-Phospho-D-glycerate. 2-Phospho-D-glycerate <=> 3-Phospho-D-glycerate (R01518, EC 5.4.2.11). Catalysed by 2,3-bisphosphoglycerate-dependent phosphoglycerate mutase: gpmA (ATZ35_03330).
* 2-Phospho-D-glycerate <=> Phosphoenolpyruvate. 2-Phospho-D-glycerate <=> Phosphoenolpyruvate + H2O (R00658, EC 4.2.1.11). Catalysed by enolase 1/2/3: eno (ATZ35_10025).
* alpha-D-Glucose 6-phosphate <=> beta-D-Glucose 6-phosphate (R02739, EC 5.3.1.9). Catalysed by glucose-6-phosphate isomerase: pgi.
* alpha-D-Glucose 6-phosphate <=> beta-D-Fructose 6-phosphate (R02740, EC 5.3.1.9). Catalysed by glucose-6-phosphate isomerase: pgi.
* (S)-Lactate <=> Pyruvate. (S)-Lactate + NAD+ <=> Pyruvate + NADH + H+ (R00703, EC 1.1.1.27). Catalysed by L-lactate dehydrogenase: ATZ35_08255.
* Ethanol <=> Acetaldehyde. Ethanol + NAD+ <=> Acetaldehyde + NADH + H+ (R00754, EC 1.1.1.1). Catalysed by alcohol dehydrogenase, propanol-preferring: adhP (ATZ35_14255).
* Salicin 6-phosphate => beta-D-Glucose 6-phosphate. Salicin 6-phosphate + H2O <=> Salicyl alcohol + beta-D-Glucose 6-phosphate (R05134, EC 3.2.1.86). Catalysed by 6-phospho-beta-glucosidase: ATZ35_02160, ATZ35_06380, ATZ35_09180.
* Arbutin 6-phosphate => beta-D-Glucose 6-phosphate. Arbutin 6-phosphate + H2O <=> Hydroquinone + beta-D-Glucose 6-phosphate (R05133, EC 3.2.1.86). Catalysed by 6-phospho-beta-glucosidase: ATZ35_02160, ATZ35_06380, ATZ35_09180.

[Modules complete in this genome]
* Glycolysis, core module involving three-carbon compounds (M00002)
* Glycolysis (Embden-Meyerhof pathway), glucose => pyruvate (M00001)
